Lipoprotein biosynthesis (N-acyl transfer) in Actinomycetospora corticicola

Class: Protein modification. Proteins placed by automatic annotation (unreviewed entries).

Member: apolipoprotein N-acyltransferase (EC 2.3.1.269). Genes: lnt (BJ983_001666, A0A7Y9DUD9)
  N-terminal S-1,2-diacyl-sn-glyceryl-L-cysteinyl-[lipoprotein] + a glycerophospholipid = N-acyl-S-1,2-diacyl-sn-glyceryl-L-cysteinyl-[lipoprotein] + a 2-acyl-sn-glycero-3-phospholipid + H(+) [RHEA:48228]
